MapMan bin: External stimuli response > gravity > sensing and signalling > ubiquitin protein ligase (SGR9)
Species: Vanilla planifolia
Database: MapMan bin assignment (PLAZA 5.0)
Identifier: 26.3.1.1
Parent bin: External stimuli response > gravity > sensing and signalling

Genes assigned to this bin (1):
- HPP92_013686
